Organism: Croceibacter atlanticus HTCC2559. Proteins placed by automatic annotation (unreviewed entries).

Sub-pathway: L-glutamate from L-proline
Step 2 of 2: L-glutamate gamma-semialdehyde dehydrogenase (EC 1.2.1.88). Genes: CA2559_12908 (A3UAV4)
  L-glutamate 5-semialdehyde + NAD(+) + H2O = L-glutamate + NADH + 2 H(+) [RHEA:30235]

Pathway: L-proline degradation into L-glutamate (amino-acid degradation) in Croceibacter atlanticus HTCC2559.
